beta-Alanine metabolism - Sphaerospermopsis kisseleviana
KEGG pathway skv00410
Organism: Sphaerospermopsis kisseleviana (Prokaryotes > Bacteria > Cyanobacteriota > Sphaerospermopsis)
The steps and any description are KEGG's general ones. This genome's genes are matched to them by orthology.
Only part of this genome's gene assignments is listed here.
Class: Metabolism > Metabolism of other amino acids

Reactions:
- beta-Alanine => Pantothenate. ATP + (R)-Pantoate + beta-Alanine <=> AMP + Diphosphate + Pantothenate (R02473, EC 6.3.2.1). Catalysed by pantoate ligase / CMP/dCMP kinase: NIES73_41010.
- L-Aspartate => beta-Alanine. L-Aspartate <=> beta-Alanine + CO2 (R00489, EC 4.1.1.11). Catalysed by aspartate 1-decarboxylase: NIES73_31270.
- 3-Aminopropanal => beta-Alanine. 3-Aminopropanal + NAD+ + H2O <=> beta-Alanine + NADH + H+ (R00904, EC 1.2.1.3). Catalysed by aldehyde dehydrogenase (NAD+): NIES73_13440, NIES73_28930.
- 4-Aminobutyraldehyde => 4-Aminobutanoate. 4-Aminobutyraldehyde + NAD+ + H2O <=> 4-Aminobutanoate + NADH + H+ (R02549, EC 1.2.1.3). Catalysed by aldehyde dehydrogenase (NAD+): NIES73_13440, NIES73_28930.
- 1,3-Diaminopropane => 3-Aminopropanal. 1,3-Diaminopropane + Oxygen + H2O <=> 3-Aminopropanal + Ammonia + Hydrogen peroxide (R03139, EC 1.4.3.21). Catalysed by primary-amine oxidase: tynA (NIES73_19000).
